Flagellar assembly - Halomonas profundus
KEGG pathway hpro02040
Organism: Halomonas profundus (Prokaryotes > Bacteria > other Gammaproteobacteria > Halomonas)
Projected from a reference pathway through KEGG orthologs, so not all of it need apply to this organism.
Class: Cellular Processes > Cell motility

## Genes
- flgA (LMS44_00410): flagellar basal body P-ring formation protein FlgA [K02386]
- flgB (LMS44_00415): flagellar basal-body rod protein FlgB [K02387]
- flgC (LMS44_00420): flagellar basal-body rod protein FlgC [K02388]
- flgE (LMS44_00430): flagellar hook protein FlgE [K02390]
- flgF (LMS44_00435): flagellar basal-body rod protein FlgF [K02391]
- flgG (LMS44_00440): flagellar basal-body rod protein FlgG [K02392]
- flgJ (LMS44_00455): peptidoglycan hydrolase FlgJ [K02395]
- flgK (LMS44_00460): flagellar hook-associated protein 1 [K02396]
- flgL (LMS44_00465): flagellar hook-associated protein 3 FlgL [K02397]
- flgM (LMS44_00405): negative regulator of flagellin synthesis FlgM [K02398]
- flhA (LMS44_00640): flagellar biosynthesis protein FlhA [K02400]
- flhB (LMS44_00635): flagellar biosynthesis protein FlhB [K02401]
- flhC (LMS44_00575): flagellar transcriptional regulator FlhC [K02402]
- flhD (LMS44_00570): flagellar transcriptional regulator FlhD [K02403]
- LMS44_00660: RNA polymerase sigma factor FliA [K02405]
- fliD (LMS44_18925): flagellar hook-associated protein 2 [K02407]
- fliD (LMS44_18930): flagellar hook-associated protein 2 [K02407]
- fliE (LMS44_00535): flagellar hook-basal body complex protein FliE [K02408]
- fliF (LMS44_00530): flagellar M-ring protein FliF [K02409]
- fliG (LMS44_00525): flagellar motor switch protein FliG [K02410]
- fliI (LMS44_00515): flagellar protein export ATPase FliI [K02412; EC 7.4.2.8]
- fliJ (LMS44_00510): flagellar protein FliJ [K02413]
- fliL (LMS44_00500): flagellar protein FliL [K02415]
- fliM (LMS44_00495): flagellar motor switch protein FliM [K02416]
- fliN (LMS44_00490): flagellar motor switch protein FliN [K02417]
- fliO (LMS44_00485): flagellar protein FliO/FliZ [K02418]
- fliP (LMS44_00480): flagellar biosynthesis protein FliP [K02419]
- fliQ (LMS44_00475): flagellar biosynthesis protein FliQ [K02420]
- fliR (LMS44_00470): flagellar biosynthesis protein FliR [K02421]
- fliS (LMS44_00550): flagellar secretion chaperone FliS [K02422]
- fliT (LMS44_00555): flagellar protein FliT [K02423]
- rpoD (LMS44_16640): RNA polymerase sigma factor RpoD [K03086]
- LMS44_08605: RNA polymerase factor sigma-54 [K03092]
